Organism: Croceibacterium mercuriale. Proteins placed by automatic annotation (unreviewed entries).

Sub-pathway: sn-glycerol 3-phosphate from glycerol
Step 1 of 1: glycerol kinase (EC 2.7.1.30). Genes: glpK (PK98_00105, A0A0B2BYC6)
  glycerol + ATP = sn-glycerol 3-phosphate + ADP + H(+) [RHEA:21644]

Pathway: glycerol degradation via glycerol kinase pathway (polyol metabolism) in Croceibacterium mercuriale.
